Peptidoglycan biosynthesis in Arboricoccus pini

Class: Cell wall biogenesis. Proteins placed by automatic annotation (unreviewed entries).

Member: D-alanine--D-alanine ligase (EC 6.3.2.4). Genes: ddl (SAMN07250955_101532, A0A212QAE1)
  2 D-alanine + ATP = D-alanyl-D-alanine + ADP + phosphate + H(+) [RHEA:11224]
Member: UDP-N-acetylmuramate dehydrogenase (EC 1.3.1.98). Genes: murB (SAMN07250955_101531, A0A212QAC4)
  UDP-N-acetyl-alpha-D-muramate + NADP(+) = UDP-N-acetyl-3-O-(1-carboxyvinyl)-alpha-D-glucosamine + NADPH + H(+) [RHEA:12248]
Member: glutamate racemase (EC 5.1.1.3). Genes: murI (SAMN07250955_102344, A0A212QQC2)
  L-glutamate = D-glutamate [RHEA:12813]
Member: UDP-N-acetylmuramoyl-L-alanine--D-glutamate ligase (EC 6.3.2.9). Genes: murD (SAMN07250955_101527, A0A212QA76)
  UDP-N-acetyl-alpha-D-muramoyl-L-alanine + D-glutamate + ATP = UDP-N-acetyl-alpha-D-muramoyl-L-alanyl-D-glutamate + ADP + phosphate + H(+) [RHEA:16429]
Member: UDP-N-acetylglucosamine 1-carboxyvinyltransferase (EC 2.5.1.7). Genes: murA (SAMN07250955_104250, A0A212R077)
  phosphoenolpyruvate + UDP-N-acetyl-alpha-D-glucosamine = UDP-N-acetyl-3-O-(1-carboxyvinyl)-alpha-D-glucosamine + phosphate [RHEA:18681]
Member: UDP-N-acetylmuramate--L-alanine ligase (EC 6.3.2.8). Genes: murC (SAMN07250955_101530, A0A212QAA8)
  UDP-N-acetyl-alpha-D-muramate + L-alanine + ATP = UDP-N-acetyl-alpha-D-muramoyl-L-alanine + ADP + phosphate + H(+) [RHEA:23372]
Member: UDP-N-acetylmuramoyl-L-alanyl-D-glutamate--2,6-diaminopimelate ligase (EC 6.3.2.13). Genes: murE (SAMN07250955_101524, A0A212QA05)
  UDP-N-acetyl-alpha-D-muramoyl-L-alanyl-D-glutamate + meso-2,6-diaminopimelate + ATP = UDP-N-acetyl-alpha-D-muramoyl-L-alanyl-gamma-D-glutamyl-meso-2,6-diaminopimelate + ADP + phosphate + H(+) [RHEA:23676]
Member: peptidoglycan glycosyltransferase (EC 2.4.99.28). Genes: SAMN07250955_101320 (A0A212Q0X9), mrdB (SAMN07250955_102226, A0A212QQ60), mtgA (SAMN07250955_103294, A0A212QUA7), SAMN07250955_104175 (A0A212QZ32), SAMN07250955_105288 (A0A212R5E3)
  [GlcNAc-(1->4)-Mur2Ac(oyl-L-Ala-gamma-D-Glu-L-Lys-D-Ala-D-Ala)](n)-di-trans,octa-cis-undecaprenyl diphosphate + beta-D-GlcNAc-(1->4)-Mur2Ac(oyl-L-Ala-gamma-D-Glu-L-Lys-D-Ala-D-Ala)-di-trans,octa-cis-undecaprenyl diphosphate = [GlcNAc-(1->4)-Mur2Ac(oyl-L-Ala-gamma-D-Glu-L-Lys-D-Ala-D-Ala)](n+1)-di-trans,octa-cis-undecaprenyl diphosphate + di-trans,octa-cis-undecaprenyl diphosphate + H(+) [RHEA:23708]
Member: UDP-N-acetylmuramoyl-tripeptide--D-alanyl-D-alanine ligase (EC 6.3.2.10). Genes: murF (SAMN07250955_101525, A0A212QA69)
  D-alanyl-D-alanine + UDP-N-acetyl-alpha-D-muramoyl-L-alanyl-gamma-D-glutamyl-meso-2,6-diaminopimelate + ATP = UDP-N-acetyl-alpha-D-muramoyl-L-alanyl-gamma-D-glutamyl-meso-2,6-diaminopimeloyl-D-alanyl-D-alanine + ADP + phosphate + H(+) [RHEA:28374]
Member: phospho-N-acetylmuramoyl-pentapeptide-transferase (EC 2.7.8.13). Genes: mraY (SAMN07250955_101526, A0A212QAA9)
  UDP-N-acetyl-alpha-D-muramoyl-L-alanyl-gamma-D-glutamyl-meso-2,6-diaminopimeloyl-D-alanyl-D-alanine + di-trans,octa-cis-undecaprenyl phosphate = di-trans,octa-cis-undecaprenyl diphospho-N-acetyl-alpha-D-muramoyl-L-alanyl-D-glutamyl-meso-2,6-diaminopimeloyl-D-alanyl-D-alanine + UMP [RHEA:28386]
Member: undecaprenyldiphospho-muramoylpentapeptide beta-N-acetylglucosaminyltransferase (EC 2.4.1.227). Genes: murG (SAMN07250955_101529, A0A212QAF4)
  di-trans,octa-cis-undecaprenyl diphospho-N-acetyl-alpha-D-muramoyl-L-alanyl-D-glutamyl-meso-2,6-diaminopimeloyl-D-alanyl-D-alanine + UDP-N-acetyl-alpha-D-glucosamine = di-trans,octa-cis-undecaprenyl diphospho-[N-acetyl-alpha-D-glucosaminyl-(1->4)]-N-acetyl-alpha-D-muramoyl-L-alanyl-D-glutamyl-meso-2,6-diaminopimeloyl-D-alanyl-D-alanine + UDP + H(+) [RHEA:31227]
Other members. Genes: SAMN07250955_10181 (A0A212PWR3), murJ (SAMN07250955_101168, A0A212PYI3), SAMN07250955_102345 (A0A212QQB7), SAMN07250955_104269 (A0A212R0H8), SAMN07250955_104267 (A0A212R0W3), murJ (SAMN07250955_107115, A0A212RD21)
